DUMP biosynthesis in Desulfococcus multivorans DSM 2059

Class: Pyrimidine metabolism. Proteins placed by automatic annotation (unreviewed entries).

Sub-pathway: dUMP from dCTP (dUTP route)
Step 2 of 2: dUTP diphosphatase (EC 3.6.1.23). Genes: dut (dsmv_2739, S7TRE9)
  dUTP + H2O = dUMP + diphosphate + H(+) [RHEA:10248]
